# Arginine and proline metabolism - Bacteroides zhangwenhongii
KEGG pathway bza00330
Organism: Bacteroides zhangwenhongii (Prokaryotes > Bacteria > Bacteroidota > Bacteroides)
Projected from a reference pathway through KEGG orthologs, so not all of it need apply to this organism.
Only part of this genome's gene assignments is listed here.
Class: Metabolism > Amino acid metabolism

Proline biosynthesis, glutamate => proline (module M00015, partly present)
1) L-Glutamate => L-Glutamyl 5-phosphate. ATP + L-Glutamate <=> ADP + L-Glutamyl 5-phosphate (R00239, EC 2.7.2.11). Catalysed by glutamate 5-kinase: proB (ACNOHN_02045).
2) L-Glutamyl 5-phosphate => L-Glutamate 5-semialdehyde. Reaction R03313.
3) L-Glutamate 5-semialdehyde <=> (S)-1-Pyrroline-5-carboxylate. L-Glutamate 5-semialdehyde <=> (S)-1-Pyrroline-5-carboxylate + H2O (R03314). Non-enzymatic.
4) (S)-1-Pyrroline-5-carboxylate <=> L-Proline. L-Proline + NADP+ <=> (S)-1-Pyrroline-5-carboxylate + NADPH + H+ (R01251, EC 1.5.1.2). Catalysed by pyrroline-5-carboxylate reductase: proC (ACNOHN_01915).

Further reactions
  L-Arginine => Agmatine. L-Arginine <=> Agmatine + CO2 (R00566, EC 4.1.1.19). Catalysed by arginine decarboxylase: speA (ACNOHN_03190).
  (S)-1-Pyrroline-5-carboxylate <=> L-Proline. L-Proline + NAD+ <=> (S)-1-Pyrroline-5-carboxylate + NADH + H+ (R01248, EC 1.5.1.2). Catalysed by pyrroline-5-carboxylate reductase: proC.
  L-1-Pyrroline-3-hydroxy-5-carboxylate => Hydroxyproline. Hydroxyproline + NAD+ <=> L-1-Pyrroline-3-hydroxy-5-carboxylate + NADH + H+ (R03291, EC 1.5.1.2). Catalysed by pyrroline-5-carboxylate reductase: proC.
  L-1-Pyrroline-3-hydroxy-5-carboxylate => Hydroxyproline. Hydroxyproline + NADP+ <=> L-1-Pyrroline-3-hydroxy-5-carboxylate + NADPH + H+ (R03293, EC 1.5.1.2). Catalysed by pyrroline-5-carboxylate reductase: proC.
